Organism: Companilactobacillus heilongjiangensis. Proteins placed by automatic annotation (unreviewed entries).

Sub-pathway: UDP-N-acetyl-alpha-D-glucosamine from N-acetyl-alpha-D-glucosamine 1-phosphate
Step 1 of 1: UDP-N-acetylglucosamine diphosphorylase (EC 2.7.7.23); glucosamine-1-phosphate N-acetyltransferase (EC 2.3.1.157). Genes: glmU (JP39_01620, A0A0K2LA44)
  N-acetyl-alpha-D-glucosamine 1-phosphate + UTP + H(+) = UDP-N-acetyl-alpha-D-glucosamine + diphosphate [RHEA:13509]
  alpha-D-glucosamine 1-phosphate + acetyl-CoA = N-acetyl-alpha-D-glucosamine 1-phosphate + CoA + H(+) [RHEA:13725]

Pathway: UDP-N-acetyl-alpha-D-glucosamine biosynthesis (nucleotide-sugar biosynthesis) in Companilactobacillus heilongjiangensis.
